Organism: Streptomyces lasalocidi. Proteins placed by automatic annotation (unreviewed entries).

Other members. Genes: E4U91_00780 (A0A4U5WAV1), shc (E4U91_30705, A0A4U5WPA2)

Pathway: hopanoid biosynthesis (secondary metabolite biosynthesis) in Streptomyces lasalocidi.
